Pentose phosphate pathway - Marinobacterium rhizophilum
KEGG pathway mrz00030
Organism: Marinobacterium rhizophilum (Prokaryotes > Bacteria > other Gammaproteobacteria > Marinobacterium)
Derived from the reference map by orthology, which does not show that the pathway is active here.
Only part of this genome's gene assignments is listed here.
Class: Metabolism > Carbohydrate metabolism

Pentose phosphate pathway, non-oxidative phase, fructose-6P => ribose-5P (module M00007, complete in this genome):
Step 1: D-Fructose 6-phosphate + D-Glyceraldehyde 3-phosphate <=> D-Erythrose 4-phosphate + D-Xylulose 5-phosphate (R01067, EC 2.2.1.1). Catalysed by transketolase: KDW95_20865.
Step 2: D-Erythrose 4-phosphate + D-Fructose 6-phosphate <=> Sedoheptulose 7-phosphate + D-Glyceraldehyde 3-phosphate. Sedoheptulose 7-phosphate + D-Glyceraldehyde 3-phosphate <=> D-Erythrose 4-phosphate + D-Fructose 6-phosphate (R08575, EC 2.2.1.2). Catalysed by transaldolase: tal (KDW95_09285).
Step 3: Sedoheptulose 7-phosphate + D-Glyceraldehyde 3-phosphate <=> D-Ribose 5-phosphate + D-Xylulose 5-phosphate (R01641, EC 2.2.1.1). Catalysed by transketolase: KDW95_20865.
Step 4: D-Xylulose 5-phosphate <=> D-Ribulose 5-phosphate. D-Ribulose 5-phosphate <=> D-Xylulose 5-phosphate (R01529, EC 5.1.3.1). Catalysed by ribulose-phosphate 3-epimerase: rpe (KDW95_11515).
Step 5: D-Ribulose 5-phosphate <=> D-Ribose 5-phosphate. D-Ribose 5-phosphate <=> D-Ribulose 5-phosphate (R01056, EC 5.3.1.6). Catalysed by ribose 5-phosphate isomerase A: rpiA (KDW95_17085).

Entner-Doudoroff pathway, glucose-6P => glyceraldehyde-3P + pyruvate (module M00008, complete in this genome):
Step 1: beta-D-Glucose 6-phosphate => D-Glucono-1,5-lactone 6-phosphate. beta-D-Glucose 6-phosphate + NADP+ <=> D-Glucono-1,5-lactone 6-phosphate + NADPH + H+ (R02736, EC 1.1.1.363, 1.1.1.49). Catalysed by glucose-6-phosphate 1-dehydrogenase: zwf (KDW95_04030).
Step 2: D-Glucono-1,5-lactone 6-phosphate => 6-Phospho-D-gluconate. D-Glucono-1,5-lactone 6-phosphate + H2O <=> 6-Phospho-D-gluconate (R02035, EC 3.1.1.31). Catalysed by 6-phosphogluconolactonase: pgl (KDW95_04025).
Step 3: 6-Phospho-D-gluconate => 2-Dehydro-3-deoxy-6-phospho-D-gluconate. 6-Phospho-D-gluconate <=> 2-Dehydro-3-deoxy-6-phospho-D-gluconate + H2O (R02036, EC 4.2.1.12). Catalysed by phosphogluconate dehydratase: edd (KDW95_04390).
Step 4: 2-Dehydro-3-deoxy-6-phospho-D-gluconate <=> D-Glyceraldehyde 3-phosphate + Pyruvate (R05605, EC 4.1.2.14). Catalysed by 2-dehydro-3-deoxyphosphogluconate aldolase / (4S)-4-hydroxy-2-oxoglutarate aldolase: KDW95_04020.

Pentose phosphate pathway (Pentose phosphate cycle) (module M00004, partly present):
Step 1: beta-D-Glucose 6-phosphate => D-Glucono-1,5-lactone 6-phosphate. Reaction R02736 (zwf), as in step 1 of module M00008. Alternatively: beta-D-Glucose 6-phosphate + NAD+ <=> D-Glucono-1,5-lactone 6-phosphate + NADH + H+ (R10907, EC 1.1.1.363). Catalysed by glucose-6-phosphate 1-dehydrogenase: zwf.
Step 2: D-Glucono-1,5-lactone 6-phosphate => 6-Phospho-D-gluconate. Reaction R02035 (pgl), as in step 2 of module M00008.
Step 3: 6-Phospho-D-gluconate => D-Ribulose 5-phosphate. Reaction R01528 or R10221.
Step 4: D-Ribulose 5-phosphate <=> D-Xylulose 5-phosphate. Reaction R01529 (rpe), as in step 4 of module M00007.
Step 5: From the product of step 3: D-Ribulose 5-phosphate <=> D-Ribose 5-phosphate. Reaction R01056 (rpiA), as in step 5 of module M00007.
Step 6: D-Ribose 5-phosphate + D-Xylulose 5-phosphate <=> Sedoheptulose 7-phosphate + D-Glyceraldehyde 3-phosphate. Reaction R01641 (KDW95_20865), as in step 3 of module M00007.
Step 7: Sedoheptulose 7-phosphate + D-Glyceraldehyde 3-phosphate <=> D-Erythrose 4-phosphate + D-Fructose 6-phosphate. Reaction R08575 (tal), as in step 2 of module M00007.
Step 8: D-Erythrose 4-phosphate + D-Xylulose 5-phosphate <=> D-Fructose 6-phosphate + D-Glyceraldehyde 3-phosphate. Reaction R01067 (KDW95_20865), as in step 1 of module M00007.
Step 9: D-Fructose 6-phosphate <=> alpha-D-Glucose 6-phosphate. alpha-D-Glucose 6-phosphate <=> D-Fructose 6-phosphate (R13199, EC 5.3.1.9). Catalysed by glucose-6-phosphate isomerase: pgi (KDW95_02075), pgi (KDW95_02660).
Step 10: alpha-D-Glucose 6-phosphate <=> beta-D-Glucose 6-phosphate (R02739, EC 5.3.1.9). Catalysed by glucose-6-phosphate isomerase: pgi.

Formaldehyde assimilation, ribulose monophosphate pathway (module M00345, partly present):
Step 1: D-Ribulose 5-phosphate + Formaldehyde <=> D-arabino-Hex-3-ulose 6-phosphate. Reaction R05338.
Step 2: D-arabino-Hex-3-ulose 6-phosphate <=> D-Fructose 6-phosphate. Reaction R05339.
Step 3: D-Fructose 6-phosphate => D-Fructose 1,6-bisphosphate. ATP + D-Fructose 6-phosphate <=> ADP + D-Fructose 1,6-bisphosphate (R00756, EC 2.7.1.11). Catalysed by 6-phosphofructokinase 1: pfkA (KDW95_19120).
Step 4: D-Fructose 1,6-bisphosphate <=> D-Glyceraldehyde 3-phosphate. D-Fructose 1,6-bisphosphate <=> Glycerone phosphate + D-Glyceraldehyde 3-phosphate (R01068, EC 4.1.2.13). Catalysed by fructose-bisphosphate aldolase, class II: fba (KDW95_14725).

Further reactions:
D-Ribose 5-phosphate <=> 5-Phospho-alpha-D-ribose 1-diphosphate. ATP + D-Ribose 5-phosphate <=> AMP + 5-Phospho-alpha-D-ribose 1-diphosphate (R01049, EC 2.7.6.1). Catalysed by ribose-phosphate pyrophosphokinase: KDW95_19820.
D-Fructose 1,6-bisphosphate => D-Fructose 6-phosphate. D-Fructose 1,6-bisphosphate + H2O <=> D-Fructose 6-phosphate + Orthophosphate (R00762, EC 3.1.3.11). Catalysed by fructose-1,6-bisphosphatase I: KDW95_10580.
alpha-D-Glucose 6-phosphate <=> beta-D-Fructose 6-phosphate (R02740, EC 5.3.1.9). Catalysed by glucose-6-phosphate isomerase: pgi.
D-Gluconic acid => 6-Phospho-D-gluconate. ATP + D-Gluconic acid <=> ADP + 6-Phospho-D-gluconate (R01737, EC 2.7.1.12). Catalysed by gluconokinase: KDW95_10455.

Modules complete in this genome:
PRPP biosynthesis, ribose-5P => PRPP (M00005)
Pentose phosphate pathway, non-oxidative phase, fructose-6P => ribose-5P (M00007)
Entner-Doudoroff pathway, glucose-6P => glyceraldehyde-3P + pyruvate (M00008)
